L-valine biosynthesis in Sulfobacillus acidophilus DSM 10332

Class: Amino-acid biosynthesis. Proteins placed by automatic annotation (unreviewed entries).

Sub-pathway: L-valine from pyruvate
Step 1 of 4: acetolactate synthase (EC 2.2.1.6). Genes: Sulac_2965 (G8TZU6)
  2 pyruvate + H(+) = (2S)-2-acetolactate + CO2 [RHEA:25249]
Step 2 of 4: ketol-acid reductoisomerase (NADP(+)) (EC 1.1.1.86); ketol-acid reductoisomerase [NAD(P)(+)] (EC 1.1.1.383). Genes: ilvC (Sulac_2968, G8TZU9)
  (2R)-2,3-dihydroxy-3-methylbutanoate + NADP(+) = (2S)-2-acetolactate + NADPH + H(+) [RHEA:22068]
  (2R,3R)-2,3-dihydroxy-3-methylpentanoate + NADP(+) = (S)-2-ethyl-2-hydroxy-3-oxobutanoate + NADPH + H(+) [RHEA:13493]
Step 3 of 4: dihydroxy-acid dehydratase (EC 4.2.1.9). Genes: ilvD (Sulac_0251, G8TWX2)
  (2R)-2,3-dihydroxy-3-methylbutanoate = 3-methyl-2-oxobutanoate + H2O [RHEA:24809]
  (2R,3R)-2,3-dihydroxy-3-methylpentanoate = (S)-3-methyl-2-oxopentanoate + H2O [RHEA:27694]
Step 4 of 4: branched-chain-amino-acid transaminase (EC 2.6.1.42). Genes: ilvE (Sulac_1661, G8TYX9)
  L-isoleucine + 2-oxoglutarate = (S)-3-methyl-2-oxopentanoate + L-glutamate [RHEA:24801]
  L-leucine + 2-oxoglutarate = 4-methyl-2-oxopentanoate + L-glutamate [RHEA:18321]
  L-valine + 2-oxoglutarate = 3-methyl-2-oxobutanoate + L-glutamate [RHEA:24813]
Step 4 of 4: branched-chain-amino-acid transaminase (EC 2.6.1.42). Genes: ilvE (Sulac_2964, G8TZU5)
  L-isoleucine + 2-oxoglutarate = (S)-3-methyl-2-oxopentanoate + L-glutamate [RHEA:24801]
  L-valine + 2-oxoglutarate = 3-methyl-2-oxobutanoate + L-glutamate [RHEA:24813]
  L-leucine + 2-oxoglutarate = 4-methyl-2-oxopentanoate + L-glutamate [RHEA:18321]
Step 4 of 4: branched-chain-amino-acid transaminase (EC 2.6.1.42). Genes: ilvE (Sulac_0443, G8TYN7)
  L-valine + 2-oxoglutarate = 3-methyl-2-oxobutanoate + L-glutamate [RHEA:24813]
  L-isoleucine + 2-oxoglutarate = (S)-3-methyl-2-oxopentanoate + L-glutamate [RHEA:24801]
  L-leucine + 2-oxoglutarate = 4-methyl-2-oxopentanoate + L-glutamate [RHEA:18321]
